Organism: Rattus norvegicus (translated from human by orthology)
Evidence: text mining, prediction, high-throughput screens or automatic expansion of pathway diagrams; not curated as such by hand

Text-mined or predicted regulation:
Transcription factors without a cited paper, each regulates transcription of [this gene product]: A0A8I5ZMQ8, A6IHU9, Egr1, Esr1, Mitf, Tfap2c [PAZAR, DoRothEA confidence D]; Hnf4a [HOCOMOCO, PAZAR, DoRothEA confidence C]

Target: Uroc1
Identifier: D3ZIC2